One subsystem of EMBL GEMs Streptomyces griseus subsp griseus NBRC 13350, a genome-scale metabolic model of Streptomyces griseus subsp griseus NBRC 13350: 11 reactions and 9 genes.
The model file names no subsystems; reactions are grouped by the subsystem or pathway that their identifiers have in BiGG, VMH, KEGG or MetaCyc, so a group may be only a fragment of its pathway.

reaction | equation | compartment | EC | gene rule | PMID
Palmitoyl CoA desaturase  n C160CoA   n C161CoA | H+ + NADPH + O2 + Palmitoyl-CoA (n-C16:0CoA) => 2 H2O + Hexadecenoyl-CoA (n-C16:1CoA) + NADP+ | cytosol | 1.14.19.1 | WP_003964275.1 | -
Stearoyl CoA desaturase  n C180CoA   n C181CoA | H+ + NADPH + O2 + Stearoyl-CoA (n-C18:0CoA) => 2 H2O + NADP+ + Octadecenoyl-CoA (n-C18:1CoA) | cytosol | 1.14.19.1 | WP_003964898.1 | -
FAO10 | ATP + 9 CoA + 7 FAD + 8 H2O + 8 NAD+ + Octadecenoate (n-C18:1) => 9 Acetyl-CoA + AMP + 7 FADH2 + 8 H+ + 8 NADH + Diphosphate | cytosol | - | WP_003964882.1 and WP_003970249.1 and WP_012378228.1 and WP_032773889.1 | -
FAO11 | ATP + 8 CoA + 6 FAD + 7 H2O + Hexadecenoate (n-C16:1) + 7 NAD+ => 8 Acetyl-CoA + AMP + 6 FADH2 + 7 H+ + 7 NADH + Diphosphate | cytosol | - | WP_003964882.1 and WP_003970249.1 and WP_012378228.1 and WP_032773889.1 | -
Fatty acid oxidation (n-C16:0) | ATP + 8 CoA + 7 FAD + 7 H2O + Hexadecanoate (n-C16:0) + 7 NAD+ => 8 Acetyl-CoA + AMP + 7 FADH2 + 7 H+ + 7 NADH + Diphosphate | cytosol | - | WP_003964882.1 and WP_003970249.1 and WP_012378228.1 and WP_032773889.1 | -
Fatty acid oxidation (octadecanoate) | ATP + 9 CoA + 8 FAD + 8 H2O + 8 NAD+ + Octadecanoate (n-C18:0) => 9 Acetyl-CoA + AMP + 8 FADH2 + 8 H+ + 8 NADH + Diphosphate | cytosol | - | WP_003964882.1 and WP_003970249.1 and WP_012378228.1 and WP_032773889.1 | -
Fatty acid synthase  n C140 | Dodecanoate (n-C12:0) + 3 H+ + Malonyl-CoA + 2 NADPH => CO2 + CoA + H2O + 2 NADP+ + Tetradecanoate (n-C14:0) | cytosol | 2.3.1.85 | WP_003969377.1 | -
Fatty acid oxidation (tetradecanoate) | ATP + 7 CoA + 6 FAD + 6 H2O + 6 NAD+ + Tetradecanoate (n-C14:0) => 7 Acetyl-CoA + AMP + 6 FADH2 + 6 H+ + 6 NADH + Diphosphate | cytosol | - | WP_003964882.1 and WP_003970249.1 and WP_012378228.1 and WP_032773889.1 | -
FAS200 | 3 H+ + Malonyl-CoA + 2 NADPH + Octadecanoate (n-C18:0) => CO2 + CoA + H2O + 2 NADP+ + Arachidic acid | cytosol | - | - | -
Malonyl-CoA Decarboxylase cytoplasmic | H+ + Malonyl-CoA => Acetyl-CoA + CO2 | cytosol | 4.1.1.9 | WP_012378732.1 | -
PLCD | H2O + Phosphatidyl 1D myo inositol => 1,2-Diacyl-sn-glycerol (dihexadecanoyl, n-C16:0) + H+ + 1D-myo-Inositol 1-phosphate | cytosol | - | WP_012378147.1 | -

Genes: WP_003964275.1, WP_003964898.1, WP_003964882.1, WP_003970249.1, WP_012378228.1, WP_032773889.1, WP_003969377.1, WP_012378732.1, WP_012378147.1

Subsystem: Fatty Acid Metabolism